A KEGG organism pathway
Organism: Arvicanthis niloticus (African grass rat) (Eukaryotes > Animals > Mammals > Rodents)
Derived from the reference map by orthology, which does not show that the pathway is active here.

## Interactions and regulation (reference wiring, genes placed by orthology)
- Key: -> activation, -| inhibition, => induced expression, =| repressed expression, --- binding, -+- dissociation, ..> indirect effect, -/- lost interaction, ... state change.
- Pten -/- Phosphatidylinositol-3,4,5-trisphosphate
- Egf -> Egfr
- Egfr -> Pik3cb group (Pik3cb, Pik3ca, Pik3cd, Pik3r3, Pik3r2, Pik3r1); Grb2
- Grb2 -> Sos2/Sos1
- Sos2/Sos1 -> Hras/Kras/Nras
- Hras/Kras/Nras -> Braf/Raf1/Araf
- Braf/Raf1/Araf -> Map2k1/Map2k2 (phosphorylation)
- Map2k1/Map2k2 -> Mapk3/Mapk1 (phosphorylation)
- Mapk3/Mapk1 -> Elk1 (phosphorylation)
- Pik3cb group is linked to Pdpk1 and Ilk via Phosphatidylinositol-3,4,5-trisphosphate
- Ilk -> Akt1/Akt2/Akt3 (phosphorylation)
- Akt1/Akt2/Akt3 -| Casp9; Bad; Foxo3 (phosphorylation)
- Pdpk1 -> Akt1/Akt2/Akt3 (phosphorylation)
- Kras -> Braf/Raf1/Araf
- the complex of Axin1/Axin2 + Gsk3b + Apc2/Apc -/- Ctnnb1
- Ctnnb1 -> Tcf7 group (Tcf7, Tcf7l1, Tcf7l2, Lef1)
- Tcf7 group => Myc group (Myc, 117695826 [MYC], 117695848 [MYC], 117696009 [MYC], 143437312 [MYC], 143437314 [MYC]); Ccnd1
- Tp53 -/- Cdkn1a; Gadd45b/Gadd45g/Gadd45a; Bax; Bak1; Ddb2; Polk

## Genes
- Pik3cb (117693421): phosphatidylinositol 4,5-bisphosphate 3-kinase catalytic subunit beta isoform [K00922; EC 2.7.1.153]
- Pik3ca (117706649): phosphatidylinositol 4,5-bisphosphate 3-kinase catalytic subunit alpha isoform [K00922; EC 2.7.1.153]
- Pik3cd (117708986): phosphatidylinositol 4,5-bisphosphate 3-kinase catalytic subunit delta isoform isoform X1 [K00922; EC 2.7.1.153]
- Pten (117697279): phosphatidylinositol 3,4,5-trisphosphate 3-phosphatase and dual-specificity protein phosphatase PTEN [K01110; EC 3.1.3.16, 3.1.3.48, 3.1.3.67]
- Apc2 (117696137): adenomatous polyposis coli protein 2 isoform X1 [K02085]
- Apc (117719879): adenomatous polyposis coli protein isoform X1 [K02085]
- Apc2 (143435845): adenomatosis polyposis coli protein [K02085]
- Ctnnb1 (117693212): catenin beta-1 [K02105]
- Axin1 (117710223): axin-1 isoform X1 [K02157]
- Bad (117706557): bcl2-associated agonist of cell death isoform X1 [K02158]
- Bax (117722249): apoptosis regulator BAX isoform X1 [K02159]
- Tcf7 (117710774): transcription factor 7 isoform X1 [K02620]
- Pik3r3 (117708961): phosphatidylinositol 3-kinase regulatory subunit gamma isoform X1 [K02649]
- Pik3r2 (117721973): phosphatidylinositol 3-kinase regulatory subunit beta isoform X1 [K02649]
- Pik3r1 (117723761): phosphatidylinositol 3-kinase regulatory subunit alpha isoform X2 [K02649]
- Hras (117706664): GTPase HRas isoform X1 [K02833]
- Gsk3b (117718295): glycogen synthase kinase-3 beta isoform X1 [K03083; EC 2.7.11.26]
- Sos2 (117716781): son of sevenless homolog 2 isoform X1 [K03099]
- Sos1 (117716983): son of sevenless homolog 1 isoform X1 [K03099]
- Polk (117700417): DNA polymerase kappa [K03511; EC 2.7.7.7]
- Polk (143440418): DNA polymerase kappa [K03511; EC 2.7.7.7]
- Egf (117707556): pro-epidermal growth factor isoform X1 [K04357]
- Egfr (117712744): epidermal growth factor receptor [K04361; EC 2.7.10.1]
- Grb2 (117711195): growth factor receptor-bound protein 2 [K04364]
- Braf (117721084): serine/threonine-protein kinase B-raf isoform X10 [K04365; EC 2.7.11.1]
- Raf1 (117715476): RAF proto-oncogene serine/threonine-protein kinase isoform X2 [K04366; EC 2.7.11.1]
- Map2k1 (117699009): dual specificity mitogen-activated protein kinase kinase 1 [K04368; EC 2.7.12.2]
- Map2k1 (143439404): dual specificity mitogen-activated protein kinase kinase 1 [K04368; EC 2.7.12.2]
- Map2k2 (117696143): dual specificity mitogen-activated protein kinase kinase 2 isoform X1 [K04369; EC 2.7.12.2]
- Map2k2 (143435803): dual specificity mitogen-activated protein kinase kinase 2 isoform X1 [K04369; EC 2.7.12.2]
- Mapk3 (117693439): mitogen-activated protein kinase 3 [K04371; EC 2.7.11.24]
- Mapk1 (117717711): mitogen-activated protein kinase 1 [K04371; EC 2.7.11.24]
- Elk1 (117694184): ETS domain-containing protein Elk-1 [K04375]
- 117695826: Myc proto-oncogene protein [K04377]
- 117695848: Myc proto-oncogene protein [K04377]
- 117696009: myc proto-oncogene protein-like [K04377]
- Myc (117719150): myc proto-oncogene protein [K04377]
- 143437312: myc proto-oncogene protein-like [K04377]
- 143437314: myc proto-oncogene protein-like [K04377]
- Axin2 (117710764): axin-2 [K04385]
- Casp9 (117708916): caspase-9 [K04399; EC 3.4.22.62]
- Gadd45b (117696104): growth arrest and DNA damage-inducible protein GADD45 beta [K04402]
- Gadd45g (117713452): growth arrest and DNA damage-inducible protein GADD45 gamma [K04402]
- Gadd45a (117715599): growth arrest and DNA damage-inducible protein GADD45 alpha [K04402]
- Gadd45b (143435812): growth arrest and DNA-damage-inducible protein [K04402]
- Tp53 (117710574): cellular tumor antigen p53 [K04451]
- Akt1 (117697536): RAC-alpha serine/threonine-protein kinase isoform X1 [K04456; EC 2.7.11.1]
- Akt2 (117706636): RAC-beta serine/threonine-protein kinase isoform X1 [K04456; EC 2.7.11.1]
- Akt3 (117721481): RAC-gamma serine/threonine-protein kinase isoform X1 [K04456; EC 2.7.11.1]
- Akt1 (143436721): RAC-alpha serine/threonine-protein kinase [K04456; EC 2.7.11.1]
- Tcf7l1 (117715247): transcription factor 7-like 1 isoform X1 [K04490]
- Tcf7l2 (117718257): transcription factor 7-like 2 isoform X1 [K04491]
- Lef1 (117706912): lymphoid enhancer-binding factor 1 isoform X1 [K04492]
- Ccnd1 (117711496): G1/S-specific cyclin-D1 isoform X1 [K04503]
- Erbb2 (117710649): receptor tyrosine-protein kinase erbB-2 [K05083; EC 2.7.10.1]
- Cdh1 (117722998): cadherin-1 [K05689]
- Ctnna2 (117714786): catenin alpha-2 isoform X1 [K05691]
- Ctnna1 (117719541): catenin alpha-1 isoform X1 [K05691]
- Ctnna3 (117724798): catenin alpha-3 isoform X1 [K05691]
- Ilk (117707752): scaffold protein ILK [K06272; EC 2.7.11.1]
- Pdpk1 (117710000): 3-phosphoinositide-dependent protein kinase 1 isoform X2 [K06276; EC 2.7.11.1]
- Cdkn1a (117724897): cyclin-dependent kinase inhibitor 1 [K06625]
- Kras (117714902): GTPase KRas isoform X1 [K07827]
- Nras (117706966): GTPase NRas [K07828]
- Mlh1 (117693750): DNA mismatch repair protein Mlh1 isoform X1 [K08734]
- Araf (117694504): serine/threonine-protein kinase A-Raf isoform X2 [K08845; EC 2.7.11.1]
- Foxo3 (117724341): forkhead box protein O3 [K09408]
- Ddb2 (117703801): DNA damage-binding protein 2 [K10140]
- Bak1 (117724492): bcl-2 homologous antagonist/killer isoform X1 [K14021]

The pathway described above: Endometrial cancer - Arvicanthis niloticus (African grass rat)
KEGG pathway anu05213
Class: Human Diseases > Cancer: specific types
